Hydrogen sulfide biosynthesis in Methylobacterium haplocladii

Class: Sulfur metabolism. Proteins placed by automatic annotation (unreviewed entries).

Sub-pathway: sulfite from sulfate
Step 1 of 3: sulfate adenylyltransferase (EC 2.7.7.4). Genes: cysD_3 (MHA02_33840, A0A512ITH2)
  sulfate + ATP + H(+) = adenosine 5'-phosphosulfate + diphosphate [RHEA:18133]
Step 2 of 3: adenylyl-sulfate kinase (EC 2.7.1.25). Genes: cysC (MHA02_28340, A0A512IRW2)
  adenosine 5'-phosphosulfate + ATP = 3'-phosphoadenylyl sulfate + ADP + H(+) [RHEA:24152]

Sub-pathway: hydrogen sulfide from sulfite (NADPH route)
Step 1 of 1: assimilatory sulfite reductase (NADPH) (EC 1.8.1.2). Genes: cysI (MHA02_33890, A0A512ITG6), cysJ (MHA02_33880, A0A512ITH1)
  hydrogen sulfide + 3 NADP(+) + 3 H2O = sulfite + 3 NADPH + 4 H(+) [RHEA:13801]
